# Glyoxylate and dicarboxylate metabolism - Vibrio lentus
KEGG pathway vle00630
Organism: Vibrio lentus (Prokaryotes > Bacteria > other Gammaproteobacteria > Vibrio)
Projected from a reference pathway through KEGG orthologs, so not all of it need apply to this organism.
Class: Metabolism > Carbohydrate metabolism

[Glyoxylate cycle (module M00012, complete in this genome)]
(1) Acetyl-CoA + Oxaloacetate <=> Citrate. Citrate + CoA <=> Acetyl-CoA + H2O + Oxaloacetate (R00351, EC 2.3.3.1, 2.3.3.5). Catalysed by citrate synthase: ISX51_05660; 2-methylcitrate synthase: prpC (ISX51_08545).
(2) Citrate <=> cis-Aconitate. Citrate <=> cis-Aconitate + H2O (R01325, EC 4.2.1.3). Catalysed by aconitate hydratase 2 / 2-methylisocitrate dehydratase: acnB (ISX51_04185).
(3) cis-Aconitate <=> Isocitrate. Isocitrate <=> cis-Aconitate + H2O (R01900, EC 4.2.1.3). Catalysed by aconitate hydratase 2 / 2-methylisocitrate dehydratase: acnB.
(4) Isocitrate => Glyoxylate. Isocitrate <=> Succinate + Glyoxylate (R00479, EC 4.1.3.1). Catalysed by isocitrate/methylisocitrate lyase: ISX51_16680.
(5) Acetyl-CoA + Glyoxylate <=> (S)-Malate. (S)-Malate + CoA <=> Acetyl-CoA + H2O + Glyoxylate (R00472, EC 2.3.3.9). Catalysed by malate synthase: ISX51_16690.
(6) (S)-Malate <=> Oxaloacetate. (S)-Malate + NAD+ <=> Oxaloacetate + NADH + H+ (R00342, EC 1.1.1.37). Catalysed by malate dehydrogenase: mdh (ISX51_08850).

[Photorespiration (module M00532, partly present)]
(1) D-Ribulose 1,5-bisphosphate => 2-Phosphoglycolate + 3-Phospho-D-glycerate. Reaction R03140. No gene is listed for this step.
(2) 2-Phosphoglycolate => Glycolate. 2-Phosphoglycolate + H2O <=> Glycolate + Orthophosphate (R01334, EC 3.1.3.18). Catalysed by phosphoglycolate phosphatase: ISX51_02570, ISX51_16195.
(3) Glycolate + Oxygen <=> Glyoxylate + Hydrogen peroxide. Reaction R00475. No gene is listed for this step.
(4) Hydrogen peroxide => Oxygen. 2 Hydrogen peroxide <=> Oxygen + 2 H2O (R00009, EC 1.11.1.6). Catalysed by catalase: ISX51_21805, ISX51_23030.
(5) From the product of step 3: Glyoxylate + L-Glutamate => 2-Oxoglutarate + Glycine. Glycine + 2-Oxoglutarate <=> Glyoxylate + L-Glutamate (R00372, EC 2.6.1.44, 2.6.1.-). Catalysed by alanine-glyoxylate transaminase / serine-glyoxylate transaminase / serine-pyruvate transaminase: ISX51_08650; 2-aminoadipate transaminase: ISX51_23510.
* Alternative to step 5: Glyoxylate => Glycine. L-Alanine + Glyoxylate <=> Pyruvate + Glycine (R00369, EC 2.6.1.44, 2.6.1.-). Catalysed by alanine-glyoxylate transaminase / serine-glyoxylate transaminase / serine-pyruvate transaminase: ISX51_08650; 2-aminoadipate transaminase: ISX51_23510.
(6) Glycine => L-Serine. 5,10-Methylenetetrahydrofolate + Glycine + H2O <=> Tetrahydrofolate + L-Serine (R00945, EC 2.1.2.1). Catalysed by glycine hydroxymethyltransferase: ISX51_05045, ISX51_19320.
(7) L-Serine + Glyoxylate <=> Hydroxypyruvate + Glycine (R00588, EC 2.6.1.45). Catalysed by alanine-glyoxylate transaminase / serine-glyoxylate transaminase / serine-pyruvate transaminase: ISX51_08650.
(8) Hydroxypyruvate => D-Glycerate. D-Glycerate + NAD+ <=> Hydroxypyruvate + NADH + H+ (R01388, EC 1.1.1.29). Catalysed by glycerate dehydrogenase: ISX51_08825.
(9) D-Glycerate => 3-Phospho-D-glycerate. Reaction R01514. No gene is listed for this step.
(10) From the product of step 7: Glycine => Ammonia. Glycine + Tetrahydrofolate + NAD+ <=> 5,10-Methylenetetrahydrofolate + Ammonia + CO2 + NADH + H+ (R01221, EC 1.4.1.27). Catalysed by glycine cleavage system P protein (glycine dehydrogenase): gcvP (ISX51_19330); dihydrolipoyl dehydrogenase: ISX51_02645, lpdA (ISX51_04100); glycine cleavage system T protein (aminomethyltransferase): gcvT (ISX51_19310); glycine cleavage system H protein: gcvH (ISX51_19325).

[Further reactions]
* Acetyl-CoA => Acetoacetyl-CoA. 2 Acetyl-CoA <=> CoA + Acetoacetyl-CoA (R00238, EC 2.3.1.9). Catalysed by acetyl-CoA C-acetyltransferase: ISX51_18185.
* Acetoacetyl-CoA => (R)-3-Hydroxybutanoyl-CoA. (R)-3-Hydroxybutanoyl-CoA + NADP+ <=> Acetoacetyl-CoA + NADPH + H+ (R01977, EC 1.1.1.36). Catalysed by acetoacetyl-CoA reductase: ISX51_18180.
* Glyoxylate => 2-Hydroxy-3-oxopropanoate. 2 Glyoxylate <=> 2-Hydroxy-3-oxopropanoate + CO2 (R00013, EC 4.1.1.47). Catalysed by tartronate-semialdehyde synthase: gcl (ISX51_15855).
* Formate <=> CO2. Formate + NAD+ <=> H+ + CO2 + NADH (R00519, EC 1.17.1.9). Catalysed by formate dehydrogenase major subunit: fdhF (ISX51_06850), ISX51_15375; formate dehydrogenase iron-sulfur subunit: fdh3B (ISX51_15380); formate dehydrogenase subunit gamma: ISX51_15385.
* Glycolate <=> Glyoxylate. Glycolate + NAD+ <=> Glyoxylate + NADH + H+ (R00717, EC 1.1.1.29). Catalysed by glycerate dehydrogenase: ISX51_08825.
* L-Glutamate => L-Glutamine. ATP + L-Glutamate + Ammonia <=> ADP + Orthophosphate + L-Glutamine (R00253, EC 6.3.1.2). Catalysed by glutamine synthetase: glnA (ISX51_00970).
* Hydroxypyruvate <=> 2-Hydroxy-3-oxopropanoate (R01394, EC 5.3.1.22). Catalysed by hydroxypyruvate isomerase: hyi (ISX51_15860).
* D-Glycerate <=> 2-Hydroxy-3-oxopropanoate. D-Glycerate + NAD+ <=> 2-Hydroxy-3-oxopropanoate + NADH + H+ (R01745, EC 1.1.1.60). Catalysed by 2-hydroxy-3-oxopropionate reductase: ISX51_15865.
* D-Glycerate <=> 2-Hydroxy-3-oxopropanoate. D-Glycerate + NADP+ <=> 2-Hydroxy-3-oxopropanoate + NADPH + H+ (R01747, EC 1.1.1.60). Catalysed by 2-hydroxy-3-oxopropionate reductase: ISX51_15865.
* D-Glycerate => 2-Phospho-D-glycerate. D-Glycerate + ATP <=> 2-Phospho-D-glycerate + ADP (R08572, EC 2.7.1.165). Catalysed by glycerate 2-kinase: ISX51_18300, ISX51_21810; glycerate 2-kinase: ISX51_15870.
* Acetate => Acetyl-CoA. ATP + Acetate + CoA <=> AMP + Diphosphate + Acetyl-CoA (R00235, EC 6.2.1.1). Catalysed by acetyl-CoA synthetase: acs (ISX51_02940).
* 4-Hydroxy-2-oxoglutarate <=> Pyruvate + Glyoxylate (R00470, EC 4.1.3.42). Catalysed by 2-dehydro-3-deoxyphosphogluconate aldolase / (4S)-4-hydroxy-2-oxoglutarate aldolase: ISX51_07835, ISX51_22420, ISX51_22665.
* N-Formylderivatives => Formate. 10-Formyltetrahydrofolate + H2O <=> Formate + Tetrahydrofolate (R00944, EC 3.5.1.10). Catalysed by formyltetrahydrofolate deformylase: purU (ISX51_05755).

[Other genes on the map]
* aceB (ISX51_15850): malate synthase

[Modules complete in this genome]
* Glyoxylate cycle (M00012)
* Glycine cleavage system (M00621)
